NADH dehydrogenase in Thiosulfatimonas sediminis aks77

Genome GCF_011398355.1 (Gammaproteobacteria); 14 of 15 orthologous groups present.

- NuoB, NADH:ubiquinone oxidoreductase 20 kD subunit (chain B) or related Fe-S oxidoreductase (COG0377; EC 7.1.1.2): HRR27_RS08825 (WP_173272909.1, 158 aa)
  a ubiquinone + NADH + 5 H(+)(in) = a ubiquinol + NAD(+) + 4 H(+)(out)
- NuoD, NADH:ubiquinone oxidoreductase 49 kD subunit (chain D) (COG0649; EC 7.1.1.2): HRR27_RS08815 (WP_173272906.1, 417 aa)
  a ubiquinone + NADH + 5 H(+)(in) = a ubiquinol + NAD(+) + 4 H(+)(out)
- NuoK, NADH:ubiquinone oxidoreductase subunit 11 or 4L (chain K) (COG0713; EC 7.1.1.2): HRR27_RS08780 (WP_173272889.1, 101 aa)
  a ubiquinone + NADH + 5 H(+)(in) = a ubiquinol + NAD(+) + 4 H(+)(out)
- NuoA, NADH:ubiquinone oxidoreductase subunit 3 (chain A) (COG0838; EC 7.1.1.2): HRR27_RS08830 (WP_173272912.1, 118 aa)
  a ubiquinone + NADH + 5 H(+)(in) = a ubiquinol + NAD(+) + 4 H(+)(out)
- NuoJ, NADH:ubiquinone oxidoreductase subunit 6 (chain J) (COG0839; EC 7.1.1.2): HRR27_RS08785 (WP_173272891.1, 214 aa)
  a ubiquinone + NADH + 5 H(+)(in) = a ubiquinol + NAD(+) + 4 H(+)(out)
- NuoC, NADH:ubiquinone oxidoreductase 27 kD subunit (chain C) (COG0852; EC 7.1.1.2): HRR27_RS08820 (WP_173272907.1, 225 aa)
  a ubiquinone + NADH + 5 H(+)(in) = a ubiquinol + NAD(+) + 4 H(+)(out)
- NuoH, NADH:ubiquinone oxidoreductase subunit 1 (chain H) (COG1005; EC 7.1.1.2): HRR27_RS08795 (WP_173272895.1, 353 aa)
  a ubiquinone + NADH + 5 H(+)(in) = a ubiquinol + NAD(+) + 4 H(+)(out)
- NuoN, NADH:ubiquinone oxidoreductase subunit 2 (chain N) (COG1007; EC 7.1.1.2): HRR27_RS08765 (WP_173272883.1, 478 aa)
  a ubiquinone + NADH + 5 H(+)(in) = a ubiquinol + NAD(+) + 4 H(+)(out)
- NuoM, NADH:ubiquinone oxidoreductase subunit 4 (chain M) (COG1008; EC 7.1.1.2): HRR27_RS08770 (WP_173272885.1, 504 aa)
  a ubiquinone + NADH + 5 H(+)(in) = a ubiquinol + NAD(+) + 4 H(+)(out)
- NuoL, Membrane H+-translocase/NADH:ubiquinone oxidoreductase subunit 5 (chain L)/Multisubunit Na+/H+ antiporter, MnhA subunit (COG1009; EC 7.1.1.2): HRR27_RS00290 (WP_173269179.1, 935 aa), HRR27_RS07490 (WP_173272406.1, 518 aa), HRR27_RS08775 (WP_173272887.1, 657 aa)
  a ubiquinone + NADH + 5 H(+)(in) = a ubiquinol + NAD(+) + 4 H(+)(out)
- NuoG, NADH dehydrogenase/NADH:ubiquinone oxidoreductase 75 kD subunit (chain G) (COG1034; EC 7.1.1.2): HRR27_RS08800 (WP_173272900.1, 700 aa)
  a ubiquinone + NADH + 5 H(+)(in) = a ubiquinol + NAD(+) + 4 H(+)(out)
- NuoI, Formate hydrogenlyase subunit 6/NADH:ubiquinone oxidoreductase 23 kD subunit (chain I) (COG1143; EC 7.1.1.2): HRR27_RS08790 (WP_173272893.1, 163 aa)
  a ubiquinone + NADH + 5 H(+)(in) = a ubiquinol + NAD(+) + 4 H(+)(out)
- NuoF, NADH:ubiquinone oxidoreductase, NADH-binding 51 kD subunit (chain F) (COG1894; EC 7.1.1.2): HRR27_RS08805 (WP_173272902.1, 426 aa)
  a ubiquinone + NADH + 5 H(+)(in) = a ubiquinol + NAD(+) + 4 H(+)(out)
- NuoE, NADH:ubiquinone oxidoreductase 24 kD subunit (chain E) (COG1905; EC 7.1.1.2): HRR27_RS08810 (WP_173272904.1, 163 aa)
  a ubiquinone + NADH + 5 H(+)(in) = a ubiquinol + NAD(+) + 4 H(+)(out)
Not found in this genome: NDUFA12 (COG3761)
